Propanoate degradation in Cellulomonas biazotea

Class: Organic acid metabolism. Proteins placed by automatic annotation (unreviewed entries).

Member: aconitate hydratase (EC 4.2.1.3). Genes: CBZ_17030 (A0A402DRA2)
  citrate = D-threo-isocitrate [RHEA:10336]
Member: methylisocitrate lyase (EC 4.1.3.30). Genes: prpB (CBZ_11120, A0A402DPN4)
  (2S,3R)-3-hydroxybutane-1,2,3-tricarboxylate = pyruvate + succinate [RHEA:16809]
Member: 3-isopropylmalate dehydratase (EC 4.2.1.33). Genes: leuC (CBZ_01460, A0A402DLU2)
  (2R,3S)-3-isopropylmalate = (2S)-2-isopropylmalate [RHEA:32287]
